Arginine and proline metabolism in Glutamicibacter sp.
Subsystem of Glutamicibacter_sp__S15_bc15__testmultiplegenomes_RAST_fbamodel_SEED_model (TheMEMOLab/SalmonMicrobialGenomeAtlas_SMGA), a genome-scale metabolic model of Glutamicibacter sp.. It holds 26 reactions and 46 genes.
The model file names no subsystems; reactions are grouped by the subsystem or pathway that their identifiers have in BiGG, VMH, KEGG or MetaCyc, so a group may be only a fragment of its pathway.

- H2O + H+ + Creatinine <=> NH3 + N-Methylhydantoin in the cytosol_0. Creatinine iminohydrolase (EC 3.5.4.1, 3.5.4.21), encoded by Glutamicibacter_sp._S15_bc15__testmultiplegenomes.RAST.CDS.203.
- O2 + D-Proline => H2O2 + H+ + 1-Pyrroline-2-carboxylate in the cytosol_0. D-Proline:oxygen oxidoreductase (deaminating) (EC 1.4.3.3), encoded by Glutamicibacter_sp._S15_bc15__testmultiplegenomes.RAST.CDS.2770 or Glutamicibacter_sp._S15_bc15__testmultiplegenomes.RAST.CDS.2771.
- 2-Oxoglutarate + N-Acetylornithine <=> L-Glutamate + 2-Acetamido-5-oxopentanoate in the cytosol_0. N2-Acetyl-L-ornithine:2-oxoglutarate aminotransferase (EC 2.6.1.11), encoded by Glutamicibacter_sp._S15_bc15__testmultiplegenomes.RAST.CDS.1800.
- ATP + L-Glutamate => ADP + L-Glutamyl 5-phosphate in the cytosol_0. ATP:L-glutamate 5-phosphotransferase (EC 2.7.2.11), encoded by Glutamicibacter_sp._S15_bc15__testmultiplegenomes.RAST.CDS.2677 or Glutamicibacter_sp._S15_bc15__testmultiplegenomes.RAST.CDS.2679 or Glutamicibacter_sp._S15_bc15__testmultiplegenomes.RAST.CDS.2678.
- NADPH + H+ + L-Glutamyl 5-phosphate => NADP + Phosphate + L-Glutamate5-semialdehyde in the cytosol_0. L glutamate 5 semialdehyde NADP plus 5 oxidoreductase phosphorylating (EC 1.2.1.41), encoded by Glutamicibacter_sp._S15_bc15__testmultiplegenomes.RAST.CDS.2676.
- L-Glutamate5-semialdehyde => H2O + H+ + 1-Pyrroline-5-carboxylate in the cytosol_0. L-glutamate 5-semialdehyde dehydratase (spontaneous), encoded by unknown gene.
- FAD + L-Proline <=> FADH2 + 1-Pyrroline-5-carboxylate in the cytosol_0. Proline dehydrogenase (EC 1.5.99.8), encoded by Glutamicibacter_sp._S15_bc15__testmultiplegenomes.RAST.CDS.3588.
- NADPH + 2 H+ + 1-Pyrroline-5-carboxylate => NADP + L-Proline in the cytosol_0. L-Proline:NADP+ 5-oxidoreductase (EC 1.5.1.2), encoded by Glutamicibacter_sp._S15_bc15__testmultiplegenomes.RAST.CDS.3366.
- NADH + 2 H+ + 1-Pyrroline-5-carboxylate => NAD + L-Proline in the cytosol_0. L-Proline:NAD+ 5-oxidoreductase (EC 1.5.1.2), encoded by Glutamicibacter_sp._S15_bc15__testmultiplegenomes.RAST.CDS.3366.
- H2O + NAD + L-Glutamate5-semialdehyde => NADH + L-Glutamate + 2 H+ in the cytosol_0. L-Glutamate 5-semialdehyde:NAD+ oxidoreductase (EC 1.2.1.88, 1.5.1.12), encoded by Glutamicibacter_sp._S15_bc15__testmultiplegenomes.RAST.CDS.3588.
- Acetyl-CoA + L-Glutamate => CoA + H+ + N-Acetyl-L-glutamate in the cytosol_0. Acetyl-CoA:L-glutamate N-acetyltransferase (EC 2.3.1.1), encoded by (Glutamicibacter_sp._S15_bc15__testmultiplegenomes.RAST.CDS.3418 or Glutamicibacter_sp._S15_bc15__testmultiplegenomes.RAST.CDS.1798) or (Glutamicibacter_sp._S15_bc15__testmultiplegenomes.RAST.CDS.2057 or Glutamicibacter_sp._S15_bc15__testmultiplegenomes.RAST.CDS.691 or Glutamicibacter_sp._S15_bc15__testmultiplegenomes.RAST.CDS.2587 or Glutamicibacter_sp._S15_bc15__testmultiplegenomes.RAST.CDS.1437 or Glutamicibacter_sp._S15_bc15__testmultiplegenomes.RAST.CDS.3921 or Glutamicibacter_sp._S15_bc15__testmultiplegenomes.RAST.CDS.1408 or Glutamicibacter_sp._S15_bc15__testmultiplegenomes.RAST.CDS.3276 or Glutamicibacter_sp._S15_bc15__testmultiplegenomes.RAST.CDS.2299 or Glutamicibacter_sp._S15_bc15__testmultiplegenomes.RAST.CDS.3375 or Glutamicibacter_sp._S15_bc15__testmultiplegenomes.RAST.CDS.3373 or Glutamicibacter_sp._S15_bc15__testmultiplegenomes.RAST.CDS.1398 or Glutamicibacter_sp._S15_bc15__testmultiplegenomes.RAST.CDS.617 or Glutamicibacter_sp._S15_bc15__testmultiplegenomes.RAST.CDS.1771 or Glutamicibacter_sp._S15_bc15__testmultiplegenomes.RAST.CDS.873 or Glutamicibacter_sp._S15_bc15__testmultiplegenomes.RAST.CDS.1400).
- L-Glutamate + N-Acetylornithine <=> Ornithine + N-Acetyl-L-glutamate in the cytosol_0. N2-Acetyl-L-ornithine:L-glutamate N-acetyltransferase (EC 2.3.1.35), encoded by Glutamicibacter_sp._S15_bc15__testmultiplegenomes.RAST.CDS.1798.
- Ornithine => NH3 + L-Proline in the cytosol_0. L ornithine ammonia lyase cyclizing L proline forming (EC 4.3.1.12), encoded by Glutamicibacter_sp._S15_bc15__testmultiplegenomes.RAST.CDS.1194.
- H2O + N-Acetylornithine <=> Acetate + Ornithine in the cytosol_0. N2-Acetyl-L-ornithine amidohydrolase (EC 3.5.1.14, 3.5.1.16), encoded by Glutamicibacter_sp._S15_bc15__testmultiplegenomes.RAST.CDS.2026.
- H2O + N-Acetyl-L-citrulline <=> Acetate + Citrulline in the cytosol_0. N-acetyl-L-citrulline amidohydrolase (EC 3.5.1.16), encoded by Glutamicibacter_sp._S15_bc15__testmultiplegenomes.RAST.CDS.2026.
- Ornithine + Carbamoylphosphate => Phosphate + H+ + Citrulline in the cytosol_0. Carbamoyl-phosphate:L-ornithine carbamoyltransferase (EC 2.1.3.3), encoded by Glutamicibacter_sp._S15_bc15__testmultiplegenomes.RAST.CDS.1801.
- ATP + N-Acetyl-L-glutamate <=> ADP + n-acetylglutamyl-phosphate in the cytosol_0. ATP:N-acetyl-L-glutamate 5-phosphotransferase (EC 2.7.2.8), encoded by Glutamicibacter_sp._S15_bc15__testmultiplegenomes.RAST.CDS.1799.
- NADPH + H+ + n-acetylglutamyl-phosphate => NADP + Phosphate + 2-Acetamido-5-oxopentanoate in the cytosol_0. N acetyl L glutamate 5 semialdehyde NADP plus 5 oxidoreductase phosphrylating (EC 1.2.1.38), encoded by Glutamicibacter_sp._S15_bc15__testmultiplegenomes.RAST.CDS.1797.
- H2O + 4-Guanidinobutanamide => NH3 + 4-Guanidinobutanoate in the cytosol_0. 4-Guanidinobutanamide amidohydrolase (EC 3.5.1.4), encoded by Glutamicibacter_sp._S15_bc15__testmultiplegenomes.RAST.CDS.392.
- H2O + 4-Guanidinobutanoate <=> Urea + GABA in the cytosol_0. 4-Guanidinobutanoate amidinohydrolase (EC 3.5.3.7), encoded by Glutamicibacter_sp._S15_bc15__testmultiplegenomes.RAST.CDS.1122.
- O2 + cis-4-Hydroxy-D-proline => H2O2 + H+ + 1-Pyrroline-4-hydroxy-2-carboxylate in the cytosol_0. cis-4-Hydroxy-D-proline:oxygen oxidoreductase (deaminating) (EC 1.4.3.3), encoded by Glutamicibacter_sp._S15_bc15__testmultiplegenomes.RAST.CDS.2770 or Glutamicibacter_sp._S15_bc15__testmultiplegenomes.RAST.CDS.2771.
- H2O + NADP + 4-Aminobutanal => NADPH + 2 H+ + GABA in the cytosol_0. 4-Aminobutyraldehyde:NAD+ oxidoreductase (EC 1.2.1.3), encoded by Glutamicibacter_sp._S15_bc15__testmultiplegenomes.RAST.CDS.566 or Glutamicibacter_sp._S15_bc15__testmultiplegenomes.RAST.CDS.3494 or Glutamicibacter_sp._S15_bc15__testmultiplegenomes.RAST.CDS.1132 or Glutamicibacter_sp._S15_bc15__testmultiplegenomes.RAST.CDS.646 or Glutamicibacter_sp._S15_bc15__testmultiplegenomes.RAST.CDS.1273 or Glutamicibacter_sp._S15_bc15__testmultiplegenomes.RAST.CDS.3493 or Glutamicibacter_sp._S15_bc15__testmultiplegenomes.RAST.CDS.3865 or Glutamicibacter_sp._S15_bc15__testmultiplegenomes.RAST.CDS.306.
- H2O + NAD + 4-Aminobutanal => NADH + 2 H+ + GABA in the cytosol_0. 4-aminobutanal:NAD+ 1-oxidoreductase (EC 1.2.1.-, 1.2.1.19, 1.2.1.3), encoded by (Glutamicibacter_sp._S15_bc15__testmultiplegenomes.RAST.CDS.3494 or Glutamicibacter_sp._S15_bc15__testmultiplegenomes.RAST.CDS.1132 or Glutamicibacter_sp._S15_bc15__testmultiplegenomes.RAST.CDS.566 or Glutamicibacter_sp._S15_bc15__testmultiplegenomes.RAST.CDS.3865 or Glutamicibacter_sp._S15_bc15__testmultiplegenomes.RAST.CDS.3493 or Glutamicibacter_sp._S15_bc15__testmultiplegenomes.RAST.CDS.306 or Glutamicibacter_sp._S15_bc15__testmultiplegenomes.RAST.CDS.1273 or Glutamicibacter_sp._S15_bc15__testmultiplegenomes.RAST.CDS.646) or Glutamicibacter_sp._S15_bc15__testmultiplegenomes.RAST.CDS.3503.
- H2O + 3 H+ + Allophanate => 2 CO2 + 2 NH3 in the cytosol_0. Urea-1-carboxylate amidohydrolase (EC 3.5.1.54), encoded by Glutamicibacter_sp._S15_bc15__testmultiplegenomes.RAST.CDS.1182 and Glutamicibacter_sp._S15_bc15__testmultiplegenomes.RAST.CDS.1182.
- H2O + Agmatine => NH3 + N-Carbamoylputrescine in the cytosol_0. Agmatine iminohydrolase (EC 3.5.3.12), encoded by Glutamicibacter_sp._S15_bc15__testmultiplegenomes.RAST.CDS.3896.
- H2O + 2 H+ + N-Carbamoylputrescine => CO2 + NH3 + Putrescine in the cytosol_0. N-Carbamoylputrescine amidohydrolase (EC 3.5.1.53), encoded by Glutamicibacter_sp._S15_bc15__testmultiplegenomes.RAST.CDS.3897.

Genes: Glutamicibacter_sp._S15_bc15__testmultiplegenomes.RAST.CDS.2677, Glutamicibacter_sp._S15_bc15__testmultiplegenomes.RAST.CDS.2679, Glutamicibacter_sp._S15_bc15__testmultiplegenomes.RAST.CDS.2678, Glutamicibacter_sp._S15_bc15__testmultiplegenomes.RAST.CDS.3418, Glutamicibacter_sp._S15_bc15__testmultiplegenomes.RAST.CDS.1798, Glutamicibacter_sp._S15_bc15__testmultiplegenomes.RAST.CDS.2057, Glutamicibacter_sp._S15_bc15__testmultiplegenomes.RAST.CDS.691, Glutamicibacter_sp._S15_bc15__testmultiplegenomes.RAST.CDS.2587, Glutamicibacter_sp._S15_bc15__testmultiplegenomes.RAST.CDS.1437, Glutamicibacter_sp._S15_bc15__testmultiplegenomes.RAST.CDS.3921, Glutamicibacter_sp._S15_bc15__testmultiplegenomes.RAST.CDS.1408, Glutamicibacter_sp._S15_bc15__testmultiplegenomes.RAST.CDS.3276, Glutamicibacter_sp._S15_bc15__testmultiplegenomes.RAST.CDS.2299, Glutamicibacter_sp._S15_bc15__testmultiplegenomes.RAST.CDS.3375, Glutamicibacter_sp._S15_bc15__testmultiplegenomes.RAST.CDS.3373, Glutamicibacter_sp._S15_bc15__testmultiplegenomes.RAST.CDS.1398, Glutamicibacter_sp._S15_bc15__testmultiplegenomes.RAST.CDS.617, Glutamicibacter_sp._S15_bc15__testmultiplegenomes.RAST.CDS.1771, Glutamicibacter_sp._S15_bc15__testmultiplegenomes.RAST.CDS.873, Glutamicibacter_sp._S15_bc15__testmultiplegenomes.RAST.CDS.1400, Glutamicibacter_sp._S15_bc15__testmultiplegenomes.RAST.CDS.203, Glutamicibacter_sp._S15_bc15__testmultiplegenomes.RAST.CDS.1194, Glutamicibacter_sp._S15_bc15__testmultiplegenomes.RAST.CDS.3588, Glutamicibacter_sp._S15_bc15__testmultiplegenomes.RAST.CDS.2770, Glutamicibacter_sp._S15_bc15__testmultiplegenomes.RAST.CDS.2771, Glutamicibacter_sp._S15_bc15__testmultiplegenomes.RAST.CDS.1800, Glutamicibacter_sp._S15_bc15__testmultiplegenomes.RAST.CDS.392, Glutamicibacter_sp._S15_bc15__testmultiplegenomes.RAST.CDS.1122, Glutamicibacter_sp._S15_bc15__testmultiplegenomes.RAST.CDS.1799, Glutamicibacter_sp._S15_bc15__testmultiplegenomes.RAST.CDS.3366, Glutamicibacter_sp._S15_bc15__testmultiplegenomes.RAST.CDS.2026, Glutamicibacter_sp._S15_bc15__testmultiplegenomes.RAST.CDS.3897, Glutamicibacter_sp._S15_bc15__testmultiplegenomes.RAST.CDS.566, Glutamicibacter_sp._S15_bc15__testmultiplegenomes.RAST.CDS.3494, Glutamicibacter_sp._S15_bc15__testmultiplegenomes.RAST.CDS.1132, Glutamicibacter_sp._S15_bc15__testmultiplegenomes.RAST.CDS.646, Glutamicibacter_sp._S15_bc15__testmultiplegenomes.RAST.CDS.1273, Glutamicibacter_sp._S15_bc15__testmultiplegenomes.RAST.CDS.3493, Glutamicibacter_sp._S15_bc15__testmultiplegenomes.RAST.CDS.3865, Glutamicibacter_sp._S15_bc15__testmultiplegenomes.RAST.CDS.306, Glutamicibacter_sp._S15_bc15__testmultiplegenomes.RAST.CDS.3503, Glutamicibacter_sp._S15_bc15__testmultiplegenomes.RAST.CDS.2676, Glutamicibacter_sp._S15_bc15__testmultiplegenomes.RAST.CDS.1797, Glutamicibacter_sp._S15_bc15__testmultiplegenomes.RAST.CDS.1182, Glutamicibacter_sp._S15_bc15__testmultiplegenomes.RAST.CDS.3896, Glutamicibacter_sp._S15_bc15__testmultiplegenomes.RAST.CDS.1801